Chlorocyclohexane and chlorobenzene degradation - Thiomonas arsenitoxydans
KEGG pathway thi00361
Organism: Thiomonas arsenitoxydans (Prokaryotes > Bacteria > Betaproteobacteria > Thiomonas)
Genes are placed on KEGG's reference pathway by orthology. The organism may not use every step.
Class: Metabolism > Xenobiotics biodegradation and metabolism

[Reactions]
- 2,5-Dichloro-carboxymethylenebut-2-en-4-olide => 2,5-Dichloro-4-oxohex-2-enedioate. 2,5-Dichloro-carboxymethylenebut-2-en-4-olide + H2O <=> 2,5-Dichloro-4-oxohex-2-enedioate (R06835, EC 3.1.1.45). Catalysed by carboxymethylenebutenolidase: THI_1780.
- cis-2-Chloro-4-carboxymethylenebut-2-en-1,4-olide => 2-Chloromaleylacetate. cis-2-Chloro-4-carboxymethylenebut-2-en-1,4-olide + H2O <=> 2-Chloromaleylacetate (R05511, EC 3.1.1.45). Catalysed by carboxymethylenebutenolidase: THI_1780.
- trans-4-Carboxymethylenebut-2-en-4-olide => 2-Maleylacetate. trans-4-Carboxymethylenebut-2-en-4-olide + H2O <=> 2-Maleylacetate (R06838, EC 3.1.1.45). Catalysed by carboxymethylenebutenolidase: THI_1780.
- cis-4-Carboxymethylenebut-2-en-4-olide => 2-Maleylacetate. cis-4-Carboxymethylenebut-2-en-4-olide + H2O <=> 2-Maleylacetate (R03893, EC 3.1.1.45). Catalysed by carboxymethylenebutenolidase: THI_1780.
- Protoanemonin => cis-Acetylacrylate. Protoanemonin + H2O <=> cis-Acetylacrylate (R05510, EC 3.1.1.45). Catalysed by carboxymethylenebutenolidase: THI_1780.
- 2,3,5-Trichlorodienelactone => 2,3,5-Trichloromaleylacetate. 2,3,5-Trichlorodienelactone + H2O <=> 2,3,5-Trichloromaleylacetate (R09136, EC 3.1.1.45). Catalysed by carboxymethylenebutenolidase: THI_1780.
